Protein modification > acetylation > NatB N-terminal acetylase complex
Zea mays, MapMan bin assignment (PLAZA 5.0)

Identifier: 18.2.2
Parent bin: Protein modification > acetylation
Child terms with annotated genes: Protein modification > acetylation > NatB N-terminal acetylase complex > catalytic component NAA20 (1); Protein modification > acetylation > NatB N-terminal acetylase complex > auxiliary component NAA25 (1)

Protein modification > acetylation > NatB N-terminal acetylase complex > catalytic component NAA20 (1):
- Zm00001eb054010

Protein modification > acetylation > NatB N-terminal acetylase complex > auxiliary component NAA25 (1):
- LOC103631495 (phagocyte signaling-impaired protein)
